Putrescine biosynthesis I

Organism: Phaseolus vulgaris
Source: Plant Reactome R-PVU-1119447; GO: obsolete putrescine biosynthetic process from arginine (GO:0033388)

Inferred computationally, by protein orthology, from the curated rice pathway; names of forms and residue numbers follow that pathway's proteins.

Part of: Amine and polyamine biosynthesis

Steps:

Step 1. Arginine decarboxylase
Reaction: L-Arg -> CO2 + AGM
Compartment: cytosol
Catalyst: ADC2, arginine decarboxylase activity (EC 4.1.1.19)
Where:
  L-Arg = L-argininium(1+)
  AGM = agmatinium(2+)
Leads on, in another pathway, to: Agmatine deiminase (in Putrescine biosynthesis II)

Members (1): ADC2